L-alanine degradation via transaminase pathway in Oncorhynchus tshawytscha

Class: Amino-acid degradation. Proteins placed by automatic annotation (unreviewed entries).

Sub-pathway: pyruvate from L-alanine
Step 1 of 1: alanine transaminase (EC 2.6.1.2). Genes: GPT (A0A8C8D097), GPT2 (A0A8C8F8S7), LOC112226764 (A0A8C8FQU3), LOC112251620 (A0A8C8FXC5), LOC112260622 (A0A8C8G8X2), LOC112260666 (A0A8C8JDD4)
  L-alanine + 2-oxoglutarate = pyruvate + L-glutamate [RHEA:19453]
